Path2Models BMID000000140622: Reactions with no subsystem
Organism: Babesia bovis T2Bo
10 reactions and 9 genes.

- H(+) + 3-methyl-2-oxobutanoate + Enzyme N6-(lipoyl)lysine ⇌ CO(2) + [Dihydrolipoyllysine-residue (2-methylpropanoyl)transferase] S-(2-methylpropanoyl)dihydrolipoyllysine in the intracellular. 3-methyl-2-oxobutanoate:[dihydrolipoyllysine-residue (2-methylpropanoyl)transferase] lipoyllysine 2-oxidoreductase (decarboxylating, acceptor-2-methylpropanoylating) (EC 1.2.4.4), encoded by BBOV_III008200 or BBOV_IV008190.
- H(+) + (S)-3-methyl-2-oxovalerate + Enzyme N6-(lipoyl)lysine ⇌ CO(2) + [Dihydrolipoyllysine-residue (2-methylpropanoyl)transferase] S-(2-methylbutanoyl)dihydrolipoyllysine in the intracellular. (S)-3-Methyl-2-oxopentanoate:[dihydrolipoyllysine-residue (2-methylpropanoyl)transferase] lipoyllysine 2-oxidoreductase (decarboxylating, acceptor-2-methylpropanoylating) (EC 1.2.4.4), encoded by BBOV_III008200 or BBOV_IV008190.
- H(+) + 4-methyl-2-oxopentanoate + Enzyme N6-(lipoyl)lysine ⇌ CO(2) + [Dihydrolipoyllysine-residue (2-methylpropanoyl)transferase] S-(3-methylbutanoyl)dihydrolipoyllysine in the intracellular. 4-methyl-2-oxopentanoate:[dihydrolipoyllysine-residue (2-methylpropanoyl)transferase] lipoyllysine 2-oxidoreductase (decarboxylating, acceptor-2-methylpropanoylating) (EC 1.2.4.4), encoded by BBOV_III008200 or BBOV_IV008190.
- CoA + pyruvate + NAD(+) ⇌ NADH(2-) + CO(2) + acetyl-CoA(4-) in the intracellular. pyruvate:NAD+ 2-oxidoreductase (CoA-acetylating) (EC 1.2.1.-, 1.2.1.51, 1.2.4.1, 1.8.1.4, 2.3.1.12), encoded by BBOV_IV007190.
- CoA + 2-oxoglutarate + NAD(+) ⇌ NADH(2-) + CO(2) + succinyl-CoA(5-) in the intracellular. 2-Oxoglutarate dehydrogenase complex (EC 1.2.1.52, 1.2.4.2, 1.8.1.4, 2.3.1.61), encoded by BBOV_I002070 or BBOV_IV004840 or BBOV_IV007190.
- 2 H(+) + 2-oxoglutarate + Enzyme N6-(lipoyl)lysine ⇌ CO(2) + [Dihydrolipoyllysine-residue succinyltransferase] S-succinyldihydrolipoyllysine in the intracellular. 2-oxoglutarate:[dihydrolipoyllysine-residue succinyltransferase]-lipoyllysine 2-oxidoreductase (decarboxylating, acceptor-succinylating) (EC 1.2.4.2), encoded by BBOV_I002070 or BBOV_IV004840 or BBOV_IV007190.
- isocitrate(3-) ⇌ citrate in the intracellular. citrate hydroxymutase (EC 4.2.1.3), encoded by BBOV_III011790.
- citrate ⇌ acetate + oxaloacetate in the intracellular. citrate oxaloacetate-lyase (forming acetate from the pro-S carboxymethyl group of citrate) (EC 4.1.3.6), encoded by BBOV_II006920.
- AH2 + fumarate(2-) ⇌ succinate(2-) + an oxidized electron acceptor in the intracellular. succinate:acceptor oxidoreductase (EC 1.3.99.1), encoded by BBOV_IV005280 or BBOV_IV007210.
- glycine + L-tyrosine zwitterion + L-aspartate(1-) + L-lysinium(1+) + L-threonine zwitterion + L-isoleucine zwitterion + L-leucine zwitterion + L-valine zwitterion + L-argininium(1+) + L-asparagine zwitterion + glutamate(1-) + L-glutamine zwitterion + L-proline + L-histidine zwitterion + L-alanine zwitterion + L-serine + L-cysteine zwitterion + L-methionine zwitterion + L-phenylalanine + L-tryptophan zwitterion + AMP + GMP(3-) + CMP + UMP(2-) + dAMP + dGMP(2-) + dCMP(2-) + dTMP + glycogen + ATP → ADP + phosphate + biomass in the biomass. BIOMASS_REACTION, no gene assigned.